One subsystem of AGORA2 Cellulomonas massiliensis MGYG HGUT 01416, a genome-scale metabolic model of Cellulomonas massiliensis MGYG HGUT 01416, version 2.01: 5 reactions and 8 genes.

- 3 Oxidized ferredoxin + 3 H2O + Hydrogen sulfide ⇌ 3 Reduced ferredoxin + 2 H+ + Sulfite in the cytosol. Sulfite reductase (ferredoxin) (EC 1.8.7.1), encoded by Cellulomonas_massiliensis_MGYG_HGUT_01416__.RAST.CDS.2295. MetaNetX MNXR84814.
- ATP + GTP + H2O + sulfate → 5-adenylyl sulfate(2-) + GDP + phosphate + Diphosphate in the cytosol. Sulfate adenyltransferase (EC 2.7.7.4), encoded by Cellulomonas_massiliensis_MGYG_HGUT_01416__.RAST.CDS.2292 and Cellulomonas_massiliensis_MGYG_HGUT_01416__.RAST.CDS.2291. MetaNetX MNXR69878.
- Reduced FMN + O2 + Taurine → Aminoacetaldehyde + FMN + H2O + H+ + Sulfite in the cytosol. FMN-dependent monooxygenase taurine, encoded by Cellulomonas_massiliensis_MGYG_HGUT_01416__.RAST.CDS.1772. MetaNetX MNXR82821.
- H2O + Phosphoadenosine phosphosulfate + Reduced thioredoxin → AMP + 2 H+ + phosphate + Sulfite + Oxidized thioredoxin in the cytosol. AMP,sulfite:thioredoxin-disulfide oxidoreductase(adenosine-5-phosphosulfate-forming) (EC 1.8.4.10), encoded by Cellulomonas_massiliensis_MGYG_HGUT_01416__.RAST.CDS.2293 and Cellulomonas_massiliensis_MGYG_HGUT_01416__.RAST.CDS.2293. MetaNetX MNXR81713.
- H+ + NADPH + Oxidized thioredoxin ⇌ NADP+ + Reduced thioredoxin in the cytosol. Thioredoxin reductase (EC 1.8.1.9), encoded by Cellulomonas_massiliensis_MGYG_HGUT_01416__.RAST.CDS.803 or Cellulomonas_massiliensis_MGYG_HGUT_01416__.RAST.CDS.1519 or Cellulomonas_massiliensis_MGYG_HGUT_01416__.RAST.CDS.1251. MetaNetX MNXR84310.

Genes: Cellulomonas_massiliensis_MGYG_HGUT_01416__.RAST.CDS.2295, Cellulomonas_massiliensis_MGYG_HGUT_01416__.RAST.CDS.2293, Cellulomonas_massiliensis_MGYG_HGUT_01416__.RAST.CDS.2292, Cellulomonas_massiliensis_MGYG_HGUT_01416__.RAST.CDS.2291, Cellulomonas_massiliensis_MGYG_HGUT_01416__.RAST.CDS.1772, Cellulomonas_massiliensis_MGYG_HGUT_01416__.RAST.CDS.803, Cellulomonas_massiliensis_MGYG_HGUT_01416__.RAST.CDS.1519, Cellulomonas_massiliensis_MGYG_HGUT_01416__.RAST.CDS.1251

Subsystem: Sulfur metabolism